# Ubiquinone and other terpenoid-quinone biosynthesis - Hordeum vulgare subsp. vulgare (domesticated barley)
KEGG pathway hvg00130
Organism: Hordeum vulgare subsp. vulgare (domesticated barley) (Eukaryotes > Plants > Monocots > Grass family)
The steps and any description are KEGG's general ones. This genome's genes are matched to them by orthology.
Class: Metabolism > Metabolism of cofactors and vitamins

Ubiquinone (UQ), also called coenzyme Q, and plastoquinone (PQ) are electron carriers in oxidative phosphorylation and photosynthesis, respectively. The quinoid nucleus of ubiquinone is derived from the shikimate pathway; 4-hydroxybenzoate is directly formed from chorismate in bacteria, while it can be formed from either chorismate or tyrosine in yeast. The following biosynthesis of terpenoid moiety involves reactions of prenylation, decarboxylation, and three hydroxylations alternating with three methylations. The order of these reactions are somewhat different between bacteria and yeast. Phylloquinone (vitamin K1), menaquinone (vitamin K2), and tocopherol (vitamin E) are fat-soluble vitamins. Phylloquinone is a compound present in all photosynthetic plants serving as a cofactor for photosystem I-mediated electron transport. Menaquinone is an obligatory component of the electron-transfer pathway in bacteria.

## Phylloquinone biosynthesis, chorismate (+ phytyl-PP) => phylloquinol (module M00932, complete in this genome)
1) Chorismate <=> Isochorismate (R01717, EC 5.4.4.2). Catalysed by menaquinone-specific isochorismate synthase: 123453162; isochorismate synthase / 2-succinyl-5-enolpyruvyl-6-hydroxy-3-cyclohexene-1-carboxylate synthase / 2-succinyl-6-hydroxy-2,4-cyclohexadiene-1-carboxylate synthase / o-succinylbenzoate synthase: 123401275.
2) Isochorismate => 2-Succinyl-5-enolpyruvyl-6-hydroxy-3-cyclohexene-1-carboxylate. Isochorismate + 2-Oxoglutarate <=> 2-Succinyl-5-enolpyruvyl-6-hydroxy-3-cyclohexene-1-carboxylate + CO2 (R08165, EC 2.2.1.9). Catalysed by isochorismate synthase / 2-succinyl-5-enolpyruvyl-6-hydroxy-3-cyclohexene-1-carboxylate synthase / 2-succinyl-6-hydroxy-2,4-cyclohexadiene-1-carboxylate synthase / o-succinylbenzoate synthase: 123401275.
3) 2-Succinyl-5-enolpyruvyl-6-hydroxy-3-cyclohexene-1-carboxylate => (1R,6R)-6-Hydroxy-2-succinylcyclohexa-2,4-diene-1-carboxylate. 2-Succinyl-5-enolpyruvyl-6-hydroxy-3-cyclohexene-1-carboxylate <=> (1R,6R)-6-Hydroxy-2-succinylcyclohexa-2,4-diene-1-carboxylate + Pyruvate (R08166, EC 4.2.99.20). Catalysed by isochorismate synthase / 2-succinyl-5-enolpyruvyl-6-hydroxy-3-cyclohexene-1-carboxylate synthase / 2-succinyl-6-hydroxy-2,4-cyclohexadiene-1-carboxylate synthase / o-succinylbenzoate synthase: 123401275.
4) (1R,6R)-6-Hydroxy-2-succinylcyclohexa-2,4-diene-1-carboxylate => 2-Succinylbenzoate. 2-Succinylbenzoate + H2O <=> (1R,6R)-6-Hydroxy-2-succinylcyclohexa-2,4-diene-1-carboxylate (R04031, EC 4.2.1.113). Catalysed by isochorismate synthase / 2-succinyl-5-enolpyruvyl-6-hydroxy-3-cyclohexene-1-carboxylate synthase / 2-succinyl-6-hydroxy-2,4-cyclohexadiene-1-carboxylate synthase / o-succinylbenzoate synthase: 123401275.
5) 2-Succinylbenzoate => 2-Succinylbenzoyl-CoA. ATP + 2-Succinylbenzoate + CoA <=> AMP + Diphosphate + 2-Succinylbenzoyl-CoA (R04030, EC 6.2.1.26). Catalysed by o-succinylbenzoate---CoA ligase: 123411745.
6) 2-Succinylbenzoyl-CoA <=> 1,4-Dihydroxy-2-naphthoyl-CoA. 2-Succinylbenzoyl-CoA <=> 1,4-Dihydroxy-2-naphthoyl-CoA + H2O (R07263, EC 4.1.3.36). Catalysed by naphthoate synthase: 123444026.
7) 1,4-Dihydroxy-2-naphthoyl-CoA => 1,4-Dihydroxy-2-naphthoate. 1,4-Dihydroxy-2-naphthoyl-CoA + H2O <=> 1,4-Dihydroxy-2-naphthoate + CoA (R07262, EC 3.1.2.28). Catalysed by 1,4-dihydroxy-2-naphthoyl-CoA hydrolase: 123405699, 123409336, 123423658, 123439358, 123451015.
8) 1,4-Dihydroxy-2-naphthoate => 2-Carboxy-1,4-naphthoquinone. Reaction R12254. No gene is listed for this step.
9) 2-Carboxy-1,4-naphthoquinone + Phytyl diphosphate => 2-Phytyl-1,4-naphthoquinone. Reaction R12255. No gene is listed for this step.
10) 2-Phytyl-1,4-naphthoquinone => Demethylphylloquinol. 2-Phytyl-1,4-naphthoquinone + NADPH + H+ <=> Demethylphylloquinol + NADP+ (R11061, EC 1.6.5.12). Catalysed by demethylphylloquinone reductase: 123407346.
11) Demethylphylloquinol => Phylloquinol. Reaction R04994. No gene is listed for this step.

## Tocopherol/tocotorienol biosynthesis, homogentisate + phytyl/geranylgeranyl-PP => tocopherol/tocotorienol (module M00112, partly present)
1) Phytyl diphosphate + Homogentisate => 2-Methyl-6-phytylquinol. Reaction R07500. No gene is listed for this step.
2) 2-Methyl-6-phytylquinol => 2,3-Dimethyl-5-phytylquinol. Reaction R07501. No gene is listed for this step.
3) 2,3-Dimethyl-5-phytylquinol <=> gamma-Tocopherol (R07502, EC 5.5.1.24). Catalysed by tocopherol cyclase: 123441129.
4) gamma-Tocopherol => alpha-Tocopherol. S-Adenosyl-L-methionine + gamma-Tocopherol <=> S-Adenosyl-L-homocysteine + alpha-Tocopherol (R07236, EC 2.1.1.95). Catalysed by tocopherol O-methyltransferase: 123403449.
5) From the product of step 1: 2-Methyl-6-phytylquinol <=> delta-Tocopherol (R07503, EC 5.5.1.24). Catalysed by tocopherol cyclase: 123441129.
6) delta-Tocopherol => beta-Tocopherol. delta-Tocopherol + S-Adenosyl-L-methionine <=> beta-Tocopherol + S-Adenosyl-L-homocysteine (R07504, EC 2.1.1.95). Catalysed by tocopherol O-methyltransferase: 123403449.
7) From the substrate of step 1: Geranylgeranyl diphosphate + Homogentisate => 6-Geranylgeranyl-2-methylbenzene-1,4-diol. Reaction R10708. No gene is listed for this step.
8) 6-Geranylgeranyl-2-methylbenzene-1,4-diol => 6-Geranylgeranyl-2,3-dimethylbenzene-1,4-diol. Reaction R10710. No gene is listed for this step.
9) 6-Geranylgeranyl-2,3-dimethylbenzene-1,4-diol => gamma-Tocotrienol. gamma-Tocotrienol <=> 6-Geranylgeranyl-2,3-dimethylbenzene-1,4-diol (R10624, EC 5.5.1.24). Catalysed by tocopherol cyclase: 123441129.
10) gamma-Tocotrienol => alpha-Tocotrienol. S-Adenosyl-L-methionine + gamma-Tocotrienol <=> S-Adenosyl-L-homocysteine + alpha-Tocotrienol (R10491, EC 2.1.1.95). Catalysed by tocopherol O-methyltransferase: 123403449.
11) From the product of step 7: 6-Geranylgeranyl-2-methylbenzene-1,4-diol => delta-Tocotrienol. delta-Tocotrienol <=> 6-Geranylgeranyl-2-methylbenzene-1,4-diol (R10623, EC 5.5.1.24). Catalysed by tocopherol cyclase: 123441129.
12) delta-Tocotrienol => beta-Tocotrienol. S-Adenosyl-L-methionine + delta-Tocotrienol <=> S-Adenosyl-L-homocysteine + beta-Tocotrienol (R10492, EC 2.1.1.95). Catalysed by tocopherol O-methyltransferase: 123403449.

## Ubiquinone biosynthesis, eukaryotes, 4-hydroxybenzoate + polyprenyl-PP => ubiquinone (module M00128, partly present)
1) 4-Hydroxybenzoate + all-trans-Polyprenyl diphosphate => 4-Hydroxy-3-polyprenylbenzoate. all-trans-Polyprenyl diphosphate + 4-Hydroxybenzoate <=> 4-Hydroxy-3-polyprenylbenzoate + Diphosphate (R05000, EC 2.5.1.39). Catalysed by 4-hydroxybenzoate polyprenyltransferase: 123401702.
2) 4-Hydroxy-3-polyprenylbenzoate => 3,4-Dihydroxy-5-polyprenylbenzoate. Reaction R08770. No gene is listed for this step.
3) 3,4-Dihydroxy-5-polyprenylbenzoate => 3-Methoxy-4-hydroxy-5-polyprenylbenzoate. 3,4-Dihydroxy-5-polyprenylbenzoate + S-Adenosyl-L-methionine <=> 3-Methoxy-4-hydroxy-5-polyprenylbenzoate + S-Adenosyl-L-homocysteine (R08771, EC 2.1.1.114). Catalysed by polyprenyldihydroxybenzoate methyltransferase / 3-demethylubiquinol 3-O-methyltransferase: 123407486.
4) 3-Methoxy-4-hydroxy-5-polyprenylbenzoate => 2-Polyprenyl-6-methoxyphenol. 3-Methoxy-4-hydroxy-5-polyprenylbenzoate <=> 2-Polyprenyl-6-methoxyphenol + CO2 (R08772, EC 4.1.1.130). Catalysed by 4-hydroxy-3-methoxy-5-polyprenylbenzoate decarboxylase: 123428380.
5) 2-Polyprenyl-6-methoxyphenol => 2-Methoxy-6-all-trans-polyprenyl-1,4-benzoquinol. Reaction R13426. No gene is listed for this step.
6) 2-Methoxy-6-all-trans-polyprenyl-1,4-benzoquinol => 5-Methoxy-2-methyl-3-(all-trans-polyprenyl)benzene-1,4-diol. S-Adenosyl-L-methionine + 2-Methoxy-6-all-trans-polyprenyl-1,4-benzoquinol <=> S-Adenosyl-L-homocysteine + 5-Methoxy-2-methyl-3-(all-trans-polyprenyl)benzene-1,4-diol (R09737, EC 2.1.1.201). Catalysed by 2-methoxy-6-polyprenyl-1,4-benzoquinol methylase: 123428057.
7) 5-Methoxy-2-methyl-3-(all-trans-polyprenyl)benzene-1,4-diol <=> 2-Polyprenyl-3-methyl-6-methoxy-1,4-benzoquinone. Reaction R13456. No gene is listed for this step.
8) 2-Polyprenyl-3-methyl-6-methoxy-1,4-benzoquinone => 2-Polyprenyl-3-methyl-5-hydroxy-6-methoxy-1,4-benzoquinone. Reaction R13408. No gene is listed for this step.
9) 2-Polyprenyl-3-methyl-5-hydroxy-6-methoxy-1,4-benzoquinone <=> Ubiquinone. 2-Polyprenyl-3-methyl-5-hydroxy-6-methoxy-1,4-benzoquinone + S-Adenosyl-L-methionine <=> Ubiquinone + S-Adenosyl-L-homocysteine (R08781, EC 2.1.1.64). Catalysed by polyprenyldihydroxybenzoate methyltransferase / 3-demethylubiquinol 3-O-methyltransferase: 123407486.

## Further reactions
  Homogentisate + all-trans-Nonaprenyl diphosphate => 2-Methyl-6-solanyl-1,4-benzoquinol. Homogentisate + all-trans-Nonaprenyl diphosphate <=> 2-Methyl-6-solanyl-1,4-benzoquinol + Diphosphate + CO2 (R08782, EC 2.5.1.117). Catalysed by homogentisate solanesyltransferase: 123448160.
  L-Tyrosine => 3-(4-Hydroxyphenyl)pyruvate. L-Tyrosine + 2-Oxoglutarate <=> 3-(4-Hydroxyphenyl)pyruvate + L-Glutamate (R00734, EC 2.6.1.5). Catalysed by tyrosine aminotransferase: 123404479, 123406324, 123412409, 123448372.
  3-(4-Hydroxyphenyl)pyruvate => Homogentisate. 3-(4-Hydroxyphenyl)pyruvate + Oxygen <=> Homogentisate + CO2 (R02521, EC 1.13.11.27). Catalysed by 4-hydroxyphenylpyruvate dioxygenase: 123401101.
  4-Coumarate => p-Coumaroyl-CoA. ATP + 4-Coumarate + CoA <=> AMP + Diphosphate + p-Coumaroyl-CoA (R01616, EC 6.2.1.12). Catalysed by 4-coumarate--CoA ligase: 123402081, 123405563, 123409124, 123410993, 123425062, 123430167, 123440869, 123445032, 123447764, 123447765, 123449468, 123451126.
  2-Hexaprenyl-3-methyl-5-hydroxy-6-methoxy-1,4-benzoquinone => Ubiquinone. 2-Hexaprenyl-3-methyl-5-hydroxy-6-methoxy-1,4-benzoquinone + S-Adenosyl-L-methionine <=> Ubiquinone-6 + S-Adenosyl-L-homocysteine (R02175, EC 2.1.1.64). Catalysed by polyprenyldihydroxybenzoate methyltransferase / 3-demethylubiquinol 3-O-methyltransferase: 123407486.
  trans-Cinnamate => 4-Coumarate. trans-Cinnamate + [Reduced NADPH---hemoprotein reductase] + Oxygen <=> 4-Coumarate + [Oxidized NADPH---hemoprotein reductase] + H2O (R02253, EC 1.14.14.91). Catalysed by trans-cinnamate 4-monooxygenase: 123409106, 123443083, 123444718, 123447500.
  S-Adenosyl-L-methionine + 3-Demethylubiquinone-9 <=> S-Adenosyl-L-homocysteine + Ubiquinone-9 (R07235, EC 2.1.1.64). Catalysed by polyprenyldihydroxybenzoate methyltransferase / 3-demethylubiquinol 3-O-methyltransferase: 123407486.
  2-Polyprenyl-6-methoxy-1,4-benzoquinone + S-Adenosyl-L-methionine <=> 2-Polyprenyl-3-methyl-6-methoxy-1,4-benzoquinone + S-Adenosyl-L-homocysteine (R08774). Catalysed by 2-methoxy-6-polyprenyl-1,4-benzoquinol methylase: 123428057.

## Modules complete in this genome
  Phylloquinone biosynthesis, chorismate (+ phytyl-PP) => phylloquinol (M00932)
  Plastoquinone biosynthesis, homogentisate + solanesyl-PP => plastoquinol (M00933)
